3-deoxy-D-manno-octulosonate biosynthesis in Sphingomonas sinipercae

Class: Carbohydrate biosynthesis. Proteins placed by automatic annotation (unreviewed entries).

Sub-pathway: 3-deoxy-D-manno-octulosonate from D-ribulose 5-phosphate
Step 2 of 3: 3-deoxy-8-phosphooctulonate synthase (EC 2.5.1.55). Genes: kdsA (G7078_00760, A0A6G7ZKF7)
  D-arabinose 5-phosphate + phosphoenolpyruvate + H2O = 3-deoxy-alpha-D-manno-2-octulosonate-8-phosphate + phosphate [RHEA:14053]
